Thiamine diphosphate biosynthesis in Prevotella heparinolytica

Class: Cofactor biosynthesis. Proteins placed by automatic annotation (unreviewed entries).

Sub-pathway: thiamine phosphate from 4-amino-2-methyl-5-diphosphomethylpyrimidine and 4-methyl-5-(2-phosphoethyl)-thiazole
Step 1 of 1: thiamine phosphate synthase (EC 2.5.1.3). Genes: thiE (EII33_11870, A0A3P2A168)
  4-methyl-5-(2-phosphooxyethyl)-thiazole + 4-amino-2-methyl-5-(diphosphooxymethyl)pyrimidine + H(+) = thiamine phosphate + diphosphate [RHEA:22328]
  2-(2-carboxy-4-methylthiazol-5-yl)ethyl phosphate + 4-amino-2-methyl-5-(diphosphooxymethyl)pyrimidine + 2 H(+) = thiamine phosphate + CO2 + diphosphate [RHEA:47848]
  2-[(2R,5Z)-2-carboxy-4-methylthiazol-5(2H)-ylidene]ethyl phosphate + 4-amino-2-methyl-5-(diphosphooxymethyl)pyrimidine + 2 H(+) = thiamine phosphate + CO2 + diphosphate [RHEA:47844]

Sub-pathway: thiamine diphosphate from thiamine phosphate
Step 1 of 1: thiamine-phosphate kinase (EC 2.7.4.16). Genes: thiL (EII33_13605, A0A3P1ZV39)
  thiamine phosphate + ATP = thiamine diphosphate + ADP [RHEA:15913]

Not placed at a step:
Member: phosphomethylpyrimidine synthase (EC 4.1.99.17). Genes: thiC (EII33_11880, A0A3P2A0T4)
  5-amino-1-(5-phospho-beta-D-ribosyl)imidazole + S-adenosyl-L-methionine = 4-amino-2-methyl-5-(phosphooxymethyl)pyrimidine + CO + 5'-deoxyadenosine + formate + L-methionine + 3 H(+) [RHEA:24840]
Member: thiazole synthase (EC 2.8.1.10). Genes: thiG (EII33_11875, A0A3P1ZZT9)
  [ThiS sulfur-carrier protein]-C-terminal-Gly-aminoethanethioate + 2-iminoacetate + 1-deoxy-D-xylulose 5-phosphate = [ThiS sulfur-carrier protein]-C-terminal Gly-Gly + 2-[(2R,5Z)-2-carboxy-4-methylthiazol-5(2H)-ylidene]ethyl phosphate + 2 H2O + H(+) [RHEA:26297]
